Organism: Halobacillus karajensis. Proteins placed by automatic annotation (unreviewed entries).

Sub-pathway: L-serine from 3-phospho-D-glycerate
Step 1 of 3: phosphoglycerate dehydrogenase (EC 1.1.1.95); 2-oxoglutarate reductase (EC 1.1.1.399). Genes: serA_2 (BN983_02446, A0A024P609), serA_1 (BN983_01732, A0A059NZB6)
  (2R)-3-phosphoglycerate + NAD(+) = 3-phosphooxypyruvate + NADH + H(+) [RHEA:12641]
  (R)-2-hydroxyglutarate + NAD(+) = 2-oxoglutarate + NADH + H(+) [RHEA:49612]

Pathway: L-serine biosynthesis (amino-acid biosynthesis) in Halobacillus karajensis.
